(R)-pantothenate biosynthesis in Haematobacter massiliensis

Class: Cofactor biosynthesis. Proteins placed by automatic annotation (unreviewed entries).

Sub-pathway: (R)-pantoate from 3-methyl-2-oxobutanoate
Step 1 of 2: 3-methyl-2-oxobutanoate hydroxymethyltransferase (EC 2.1.2.11). Genes: panB (CN97_18475, A0A086Y379)
  (6R)-5,10-methylene-5,6,7,8-tetrahydrofolate + 3-methyl-2-oxobutanoate + H2O = 2-dehydropantoate + (6S)-5,6,7,8-tetrahydrofolate [RHEA:11824]

Sub-pathway: (R)-pantothenate from (R)-pantoate and beta-alanine
Step 1 of 1: pantoate--beta-alanine ligase (AMP-forming) (EC 6.3.2.1). Genes: panC (CN97_18480, A0A086Y380)
  (R)-pantoate + beta-alanine + ATP = (R)-pantothenate + AMP + diphosphate + H(+) [RHEA:10912]
